Pathway: Folate biosynthesis - Xenopus laevis (African clawed frog)
KEGG pathway xla00790
Organism: Xenopus laevis (African clawed frog) (Eukaryotes > Animals > Amphibians > Anura)
Genes are placed on KEGG's reference pathway by orthology. The organism may not use every step.
Class: Metabolism > Metabolism of cofactors and vitamins

Tetrahydrobiopterin biosynthesis, GTP => BH4 (module M00842, complete in this genome)
1. GTP => Formamidopyrimidine nucleoside triphosphate. GTP + H2O <=> Formamidopyrimidine nucleoside triphosphate (R00428, EC 3.5.4.16). Catalysed by GTP cyclohydrolase IA: gch1.L (108698762), gch1.S (108699789), gch1l.L (108716420), gch1l.S (108717536).
2. Formamidopyrimidine nucleoside triphosphate => 2,5-Diaminopyrimidine nucleoside triphosphate. Formamidopyrimidine nucleoside triphosphate + H2O <=> 2,5-Diaminopyrimidine nucleoside triphosphate + Formate (R05046, EC 3.5.4.16). Catalysed by GTP cyclohydrolase IA: gch1.L, gch1.S, gch1l.L, gch1l.S.
3. 2,5-Diaminopyrimidine nucleoside triphosphate <=> 2,5-Diamino-6-(5'-triphosphoryl-3',4'-trihydroxy-2'-oxopentyl)-amino-4-oxopyrimidine (R05048, EC 3.5.4.16). Catalysed by GTP cyclohydrolase IA: gch1.L, gch1.S, gch1l.L, gch1l.S.
4. 2,5-Diamino-6-(5'-triphosphoryl-3',4'-trihydroxy-2'-oxopentyl)-amino-4-oxopyrimidine => 7,8-Dihydroneopterin 3'-triphosphate. 7,8-Dihydroneopterin 3'-triphosphate + H2O <=> 2,5-Diamino-6-(5'-triphosphoryl-3',4'-trihydroxy-2'-oxopentyl)-amino-4-oxopyrimidine (R04639, EC 3.5.4.16). Catalysed by GTP cyclohydrolase IA: gch1.L, gch1.S, gch1l.L, gch1l.S.
5. 7,8-Dihydroneopterin 3'-triphosphate => 6-Pyruvoyltetrahydropterin. 7,8-Dihydroneopterin 3'-triphosphate <=> 6-Pyruvoyltetrahydropterin + Triphosphate (R04286, EC 4.2.3.12). Catalysed by 6-pyruvoyltetrahydropterin/6-carboxytetrahydropterin synthase: pts.S (108715196), pts.L (495178).
6. 6-Pyruvoyltetrahydropterin => Tetrahydrobiopterin. Tetrahydrobiopterin + 2 NADP+ <=> 6-Pyruvoyltetrahydropterin + 2 NADPH + 2 H+ (R08208, EC 1.1.1.153). Catalysed by sepiapterin reductase: spr.L (380273).

Molybdenum cofactor biosynthesis, GTP => molybdenum cofactor (module M00880, complete in this genome)
1. GTP => (8S)-3',8-Cyclo-7,8-dihydroguanosine 5'-triphosphate. GTP + S-Adenosyl-L-methionine + Reduced acceptor <=> (8S)-3',8-Cyclo-7,8-dihydroguanosine 5'-triphosphate + 5'-Deoxyadenosine + L-Methionine + Acceptor (R09394, EC 4.1.99.22). Catalysed by GTP 3',8-cyclase / cyclic pyranopterin monophosphate synthase: mocs1.L (444630).
2. (8S)-3',8-Cyclo-7,8-dihydroguanosine 5'-triphosphate => Precursor Z. (8S)-3',8-Cyclo-7,8-dihydroguanosine 5'-triphosphate + H2O <=> Precursor Z + Diphosphate (R11372, EC 4.6.1.17). Catalysed by GTP 3',8-cyclase / cyclic pyranopterin monophosphate synthase: mocs1.L.
3. Precursor Z => Molybdopterin. Precursor Z + 2 Thiocarboxy-[sulfur-carrier protein] <=> Molybdopterin + 2 Sulfur-carrier protein (R09395, EC 2.8.1.12). Catalysed by molybdopterin synthase catalytic subunit: mocs2.L (108718390).
4. Molybdopterin => Adenylated molybdopterin. ATP + Molybdopterin <=> Diphosphate + Adenylated molybdopterin (R09726, EC 2.7.7.75). Catalysed by gephyrin: gphn.S (443802), gphn.L (779372).
5. Adenylated molybdopterin => Molybdoenzyme molybdenum cofactor. Adenylated molybdopterin + Molybdate <=> Molybdoenzyme molybdenum cofactor + AMP + H2O (R09735, EC 2.10.1.1). Catalysed by gephyrin: gphn.S, gphn.L.

Tetrahydrofolate biosynthesis, GTP => THF (module M00126, partly present)
1. GTP => Formamidopyrimidine nucleoside triphosphate. Reaction R00428 (gch1.L, gch1.S, gch1l.L, gch1l.S), as in step 1 of module M00842.
2. Formamidopyrimidine nucleoside triphosphate => 2,5-Diaminopyrimidine nucleoside triphosphate. Reaction R05046 (gch1.L, gch1.S, gch1l.L, gch1l.S), as in step 2 of module M00842.
3. 2,5-Diaminopyrimidine nucleoside triphosphate => 2,5-Diamino-6-(5'-triphosphoryl-3',4'-trihydroxy-2'-oxopentyl)-amino-4-oxopyrimidine. Reaction R05048 (gch1.L, gch1.S, gch1l.L, gch1l.S), as in step 3 of module M00842.
4. 2,5-Diamino-6-(5'-triphosphoryl-3',4'-trihydroxy-2'-oxopentyl)-amino-4-oxopyrimidine => 7,8-Dihydroneopterin 3'-triphosphate. Reaction R04639 (gch1.L, gch1.S, gch1l.L, gch1l.S), as in step 4 of module M00842.
5. 7,8-Dihydroneopterin 3'-triphosphate => Dihydroneopterin phosphate. Reaction R04638. No gene is listed for this step.
6. Dihydroneopterin phosphate => 7,8-Dihydroneopterin. Reaction R04621. No gene is listed for this step.
Alternative to steps 5-6: 7,8-Dihydroneopterin 3'-triphosphate => 7,8-Dihydroneopterin. 7,8-Dihydroneopterin 3'-triphosphate + 3 H2O <=> 7,8-Dihydroneopterin + 3 Orthophosphate (R04620, EC 3.1.3.1). Catalysed by alkaline phosphatase: alpi.L (100036885), alpi.2.L (100127270), alpl.S (108697849), alpl.L (380589).
7. 7,8-Dihydroneopterin => 6-(Hydroxymethyl)-7,8-dihydropterin. Reaction R03504. No gene is listed for this step.
8. 6-(Hydroxymethyl)-7,8-dihydropterin => 6-Hydroxymethyl-7,8-dihydropterin diphosphate. Reaction R03503. No gene is listed for this step.
9. From the product of step 7: 6-(Hydroxymethyl)-7,8-dihydropterin => Dihydropteroate. Reaction R03066. No gene is listed for this step.
10. From the product of step 8: 6-Hydroxymethyl-7,8-dihydropterin diphosphate => Dihydropteroate. Reaction R03067. No gene is listed for this step.
11. Dihydropteroate => Dihydrofolate. ATP + Dihydropteroate + L-Glutamate <=> ADP + Orthophosphate + Dihydrofolate (R02237, EC 6.3.2.17). Catalysed by folylpolyglutamate synthase: fpgs.S (108699978), fpgs.L (108705034).
12. Dihydrofolate <=> Tetrahydrofolate. Tetrahydrofolate + NAD+ <=> Dihydrofolate + NADH + H+ (R00936, EC 1.5.1.3). Catalysed by dihydrofolate reductase: dhfrl.S (108712260), dhfr.L (495375). Alternatively: Tetrahydrofolate + NADP+ <=> Dihydrofolate + NADPH + H+ (R00939, EC 1.5.1.3). Catalysed by dihydrofolate reductase: dhfrl.S, dhfr.L.

Further reactions
7,8-Dihydroneopterin 3'-triphosphate => 6-Carboxy-5,6,7,8-tetrahydropterin. 7,8-Dihydroneopterin 3'-triphosphate + H2O <=> 6-Carboxy-5,6,7,8-tetrahydropterin + Acetaldehyde + Triphosphate (R09959, EC 4.1.2.50). Catalysed by 6-pyruvoyltetrahydropterin/6-carboxytetrahydropterin synthase: pts.S, pts.L.
Dihydrofolate <=> Folate. Dihydrofolate + NAD+ <=> Folate + NADH + H+ (R02235, EC 1.5.1.3). Catalysed by dihydrofolate reductase: dhfrl.S, dhfr.L.
Folate => Tetrahydrofolate. Tetrahydrofolate + 2 NAD+ <=> Folate + 2 NADH + 2 H+ (R00937, EC 1.5.1.3). Catalysed by dihydrofolate reductase: dhfrl.S, dhfr.L.
Tetrahydrofolate <=> THF-L-glutamate. ATP + Tetrahydrofolate + L-Glutamate <=> ADP + Orthophosphate + THF-L-glutamate (R00942, EC 6.3.2.17). Catalysed by folylpolyglutamate synthase: fpgs.S, fpgs.L.
Folate => Tetrahydrofolate. Tetrahydrofolate + 2 NADP+ <=> Folate + 2 NADPH + 2 H+ (R00940, EC 1.5.1.3). Catalysed by dihydrofolate reductase: dhfrl.S, dhfr.L.
Dihydrofolate <=> Folate. Dihydrofolate + NADP+ <=> Folate + NADPH + H+ (R02236, EC 1.5.1.3). Catalysed by dihydrofolate reductase: dhfrl.S, dhfr.L.
6-Pyruvoyltetrahydropterin => 6-Lactoyl-5,6,7,8-tetrahydropterin. 6-Lactoyl-5,6,7,8-tetrahydropterin + NADP+ <=> 6-Pyruvoyltetrahydropterin + NADPH + H+ (R04285, EC 1.1.1.184, 1.1.1.21). Catalysed by aldehyde reductase: akr1b1.L (108704367), akr1b1.S (398904); carbonyl reductase 1: cbr1.2.L (108707866), cbr1.L (108707867), 108707868, cbr1.3.L (443787), cbr1.S (496039), cbr1.2.S (734804).
6-Lactoyl-5,6,7,8-tetrahydropterin => Tetrahydrobiopterin. Tetrahydrobiopterin + NADP+ <=> 6-Lactoyl-5,6,7,8-tetrahydropterin + NADPH + H+ (R01813, EC 1.1.1.153). Catalysed by sepiapterin reductase: spr.L.
Tetrahydrobiopterin => 4a-Hydroxytetrahydrobiopterin. L-Phenylalanine + Tetrahydrobiopterin + Oxygen <=> L-Tyrosine + 4a-Hydroxytetrahydrobiopterin (R07211, EC 1.14.16.1). Catalysed by phenylalanine-4-hydroxylase: pah.L (108711027), pah.S (108713207).
4a-Hydroxytetrahydrobiopterin => Dihydrobiopterin. 4a-Hydroxytetrahydrobiopterin <=> Dihydrobiopterin + H2O (R04734, EC 4.2.1.96). Catalysed by 4a-hydroxytetrahydrobiopterin dehydratase: pcbd1.S (121396288), pcbd1.2.S (397951), pcbd2.L (414645), pcbd1.L (496367).
Dihydrobiopterin <=> Tetrahydrobiopterin. Dihydrobiopterin + NADH + H+ <=> Tetrahydrobiopterin + NAD+ (R01793, EC 1.5.1.34). Catalysed by dihydropteridine reductase: qdpr.L (734473), qdpr.S (734869).
Tetrahydrobiopterin => 4a-Hydroxytetrahydrobiopterin. L-Tyrosine + Tetrahydrobiopterin + Oxygen <=> 3,4-Dihydroxy-L-phenylalanine + 4a-Hydroxytetrahydrobiopterin (R07212, EC 1.14.16.2). Catalysed by tyrosine 3-monooxygenase: th.S (100037248), th2.L (108710245), th.L (108713461).
Tetrahydrobiopterin => 4a-Hydroxytetrahydrobiopterin. L-Tryptophan + Tetrahydrobiopterin + Oxygen <=> 5-Hydroxy-L-tryptophan + 4a-Hydroxytetrahydrobiopterin (R07213, EC 1.14.16.4). Catalysed by tryptophan 5-monooxygenase: tph2.L (108710258), tph2.S (108713144), tph1.L (387560).
Dihydrobiopterin <=> Tetrahydrobiopterin. Dihydrobiopterin + NADPH + H+ <=> Tetrahydrobiopterin + NADP+ (R01794, EC 1.5.1.34). Catalysed by dihydropteridine reductase: qdpr.L, qdpr.S.
7,8-Dihydrobiopterin => Tetrahydrobiopterin. Tetrahydrobiopterin + NADP+ <=> 7,8-Dihydrobiopterin + NADPH + H+ (R11765, EC 1.5.1.3). Catalysed by dihydrofolate reductase: dhfrl.S, dhfr.L.
Sepiapterin => 7,8-Dihydrobiopterin. 7,8-Dihydrobiopterin + NADP+ <=> Sepiapterin + NADPH + H+ (R02975, EC 1.1.1.153, 1.1.1.184). Catalysed by sepiapterin reductase: spr.L; carbonyl reductase 1: cbr1.2.L, cbr1.L, 108707868, cbr1.3.L, cbr1.S, cbr1.2.S.
6-Pyruvoyltetrahydropterin => 6-(1'-Hydroxy-2'-oxopropyl)-tetrahydropterin. 6-(1'-Hydroxy-2'-oxopropyl)-tetrahydropterin + NADP+ <=> 6-Pyruvoyltetrahydropterin + NADPH + H+ (R11763, EC 1.1.1.153, 1.1.1.213). Catalysed by sepiapterin reductase: spr.L; aldo-keto reductase family 1 member C3: XB5895996.L (100049750), akr1c8.L (108704368), akr1c2.L (379255), akr1c8.S (379425), akr1c3.L (443571), akr1c1.L (447277), akr1c2.S (779224).
6-(1'-Hydroxy-2'-oxopropyl)-tetrahydropterin => Tetrahydrobiopterin. Tetrahydrobiopterin + NADP+ <=> 6-(1'-Hydroxy-2'-oxopropyl)-tetrahydropterin + NADPH + H+ (R11764, EC 1.1.1.21). Catalysed by aldehyde reductase: akr1b1.L, akr1b1.S.
Molybdoenzyme molybdenum cofactor => Thio-molybdenum cofactor. Molybdoenzyme molybdenum cofactor + L-Cysteine + Reduced acceptor + H+ <=> Thio-molybdenum cofactor + L-Alanine + H2O + Acceptor (R11583, EC 2.8.1.9). Catalysed by molybdenum cofactor sulfurtransferase: mocos.S (108720028).
THF-polyglutamate <=> THF-polyglutamate. ATP + THF-polyglutamate(n) + L-Glutamate <=> ADP + Orthophosphate + THF-polyglutamate(n+1) (R04241, EC 6.3.2.17). Catalysed by folylpolyglutamate synthase: fpgs.S, fpgs.L.
THF-polyglutamate => Tetrahydrofolate. THF-polyglutamate + (n-1) H2O <=> Tetrahydrofolate + (n-1) L-Glutamate (R04242, EC 3.4.19.9). Catalysed by gamma-glutamyl hydrolase: ggh.L (444589), ggh.2.L (496099).

Modules complete in this genome
Tetrahydrobiopterin biosynthesis, GTP => BH4 (M00842)
Molybdenum cofactor biosynthesis, GTP => molybdenum cofactor (M00880)
